One subsystem of AGORA2 Lactobacillus equicursoris 66c, a genome-scale metabolic model of Lactobacillus equicursoris 66c, version 2.01: 5 reactions and 7 genes.
Reactions are grouped by the subsystem they have in other AGORA2 strains.

- 2-Oxoglutarate + N6-Acetyl-LL-2,6-diaminoheptanedioate ⇌ N Acetyl L 2 amino 6 oxopimelate + L-glutamate in the cytoplasm. Acetyl-L,L-diaminopimelate aminotransferase (EC 2.6.1.-), encoded by BN146_RS05040 or BN146_RS03795 or BN146_RS09925 or BN146_RS06145. MetaNetX MNXR36038.
- H2O + N6-Acetyl-LL-2,6-diaminoheptanedioate → LL-2,6-Diaminoheptanedioate + Acetate in the cytoplasm. N-acetyl-L,L-diaminopimelate deacetylase irreversible, encoded by BN146_RS03780.
- LL-2,6-Diaminoheptanedioate ⇌ meso-2,6-Diaminoheptanedioate in the cytoplasm. diaminopimelate epimerase (EC 5.1.1.7), encoded by BN146_RS03765. MetaNetX MNXR1432.
- meso-2,6-Diaminoheptanedioate + H+ → CO2 + L-lysine in the cytoplasm. diaminopimelate decarboxylase (EC 4.1.1.20), encoded by BN146_RS09920. MetaNetX MNXR1430.
- L-2-Amino-6-oxopimelate → H2O + H+ + 2,3,4,5-Tetrahydrodipicolinate in the cytoplasm. L-2-Amino-6-oxopimelate conversion to 2,3,4,5-Tetrahydrodipicolinate (spontaneous), no gene assigned. MetaNetX MNXR15641.

Genes: BN146_RS05040, BN146_RS03795, BN146_RS09925, BN146_RS06145, BN146_RS03780, BN146_RS09920, BN146_RS03765

Subsystem: Lysine metabolism